Pectobacterium parmentieri WPP163
=================================

Carbohydrate-active enzymes of this genome, by CAZy family (locus or protein name [GenBank protein]).
Taxonomy ID: 561231
Lineage: cellular organisms; Bacteria; Pseudomonadati; Pseudomonadota; Gammaproteobacteria; Enterobacterales; Pectobacteriaceae; Pectobacterium; Pectobacterium parmentieri
Glycoside Hydrolases (GH) in 49 proteins; GlycosylTransferases (GT) in 43 proteins; Polysaccharide Lyases (PL) in 14 proteins; Carbohydrate Esterases (CE) in 7 proteins; Carbohydrate-Binding Modules (CBM) in 11 proteins

GH1 (7): Pecwa_0011 [ACX85880.1]; Pecwa_0035 [ACX85904.1]; Pecwa_0771 [ACX86590.1]; Pecwa_2481 [ACX88242.1]; Pecwa_0979 [ACX86796.1]; Pecwa_2741 [ACX88495.1]; Pecwa_3523 [ACX89259.1]
GH2 (1): Pecwa_1768 [ACX87554.1]
GH3 (3): Pecwa_2915 [ACX88665.1]; Pecwa_2794 [ACX88547.1]; Pecwa_4142 [ACX89868.1]
GH5+CBM3 (1): Pecwa_2612 [ACX88368.1]
GH8 (1): Pecwa_0071 [ACX85939.1]
GH12 (1): Pecwa_2966 [ACX88712.1]
GH13 (1): Pecwa_1506 [ACX87305.1]
GH23 (4): Pecwa_3409 [ACX89147.1]; Pecwa_1222 [ACX87036.1]; Pecwa_2903 [ACX88653.1]; Pecwa_3871 [ACX89604.1]
GH23+CBM50+CBM50 (1): Pecwa_1140 [ACX86954.1]
GH28 (3): Pecwa_3321 [ACX89060.1]; Pecwa_1410 [ACX87209.1]; Pecwa_3223 [ACX88965.1]
GH31 (1): Pecwa_2626 [ACX88382.1]
GH32 (1): Pecwa_0392 [ACX86235.1]
GH33 (1): Pecwa_3711 [ACX89446.1]
GH36 (2): Pecwa_0847 [ACX86666.1]; Pecwa_2394 [ACX88163.1]
GH42 (2): Pecwa_2635 [ACX88391.1]; Pecwa_1317 [ACX87122.1]
GH43+CBM91 (3): Pecwa_0935 [ACX86753.1]; Pecwa_2504 [ACX88265.1]; Pecwa_3811 [ACX89545.1]
GH53 (1): Pecwa_1318 [ACX87123.1]
GH53+CBM13 (1): Pecwa_0976 [ACX86793.1]
GH65 (1): Pecwa_0768 [ACX86587.1]
GH73 (1): Pecwa_1876 [ACX87657.1]
GH77 (1): Pecwa_4120 [ACX89848.1]
GH102 (1): Pecwa_3383 [ACX89121.1]
GH103 (1): Pecwa_3333 [ACX89072.1]
GH105 (2): Pecwa_3673 [ACX89408.1]; Pecwa_3541 [ACX89277.1]
GH186 (1): Pecwa_2828 [ACX88581.1]
GHnc (3): Pecwa_1640 [ACX87430.1]; Pecwa_0632 [ACX86456.1]; Pecwa_0642 [ACX86466.1]
GT1 (1): Pecwa_1105 [ACX86919.1]
GT2 (10): Pecwa_0073 [ACX85941.1]; Pecwa_4608 [ACX90296.1]; Pecwa_4574 [ACX90262.1]; Pecwa_1351 [ACX87156.1]; Pecwa_0590 [ACX86418.1]; Pecwa_2308 [ACX88078.1]; Pecwa_2552 [ACX88312.1]; Pecwa_2827 [ACX88580.1]; Pecwa_4382 [ACX90074.1]; Pecwa_3023 [ACX88768.1]
GT4 (5): Pecwa_0591 [ACX86419.1]; Pecwa_0592 [ACX86420.1]; Pecwa_3024 [ACX88769.1]; Pecwa_4376 [ACX90068.1]; Pecwa_4386 [ACX90078.1]
GT5 (1): Pecwa_4133 [ACX89860.1]
GT8 (2): Pecwa_4377 [ACX90069.1]; Pecwa_4378 [ACX90070.1]
GT9 (3): Pecwa_4371 [ACX90063.1]; Pecwa_4370 [ACX90062.1]; Pecwa_4375 [ACX90067.1]
GT19 (1): Pecwa_3347 [ACX89085.1]
GT25 (1): Pecwa_4381 [ACX90073.1]
GT26 (1): Pecwa_4192 [ACX89916.1]
GT28 (1): Pecwa_3780 [ACX89515.1]
GT30 (1): Pecwa_4384 [ACX90076.1]
GT32 (1): Pecwa_4383 [ACX90075.1]
GT35 (2): Pecwa_4132 [ACX89859.1]; Pecwa_4121 [ACX89849.1]
GT51 (3): Pecwa_1168 [ACX86982.1]; Pecwa_4067 [ACX89795.1]; Pecwa_0309 [ACX86162.1]
GT52 (1): Pecwa_3025 [ACX88770.1]
GT56 (1): Pecwa_4194 [ACX89918.1]
GT83 (1): Pecwa_1354 [ACX87159.1]
GT111 (1): Pecwa_3022 [ACX88767.1]
GT119 (2): Pecwa_3781 [ACX89516.1]; Pecwa_3151 [ACX88893.1]
GT120 (1): Pecwa_4193 [ACX89917.1]
GT121 (2): Pecwa_4372 [ACX90064.1]; Pecwa_4374 [ACX90066.1]
GTnc (1): Pecwa_3029 [ACX88774.1]
PL1 (5): Pecwa_4037 [ACX89766.1]; Pecwa_4035 [ACX89764.1]; Pecwa_4036 [ACX89765.1]; Pecwa_4038 [ACX89767.1]; Pecwa_1777 [ACX87563.1]
PL2 (2): Pecwa_2201 [ACX87971.1]; Pecwa_2511 [ACX88272.1]
PL3 (1): Pecwa_3322 [ACX89061.1]
PL4 (1): Pecwa_0910 [ACX86728.1]
PL9 (2): Pecwa_4562 [ACX90250.1]; Pecwa_2045 [ACX87824.1]
PL22 (1): Pecwa_2176 [ACX87946.1]
PL26 (1): Pecwa_4328 [ACX90020.1]
PL38 (1): Pecwa_0310 [ACX86163.1]
CE4+GH153 (1): Pecwa_4607 [ACX90295.1]
CE8 (2): Pecwa_1228 [ACX87042.1]; Pecwa_4427 [ACX90119.1]
CE9 (2): Pecwa_3129 [ACX88871.1]; Pecwa_2391 [ACX88160.1]
CE11 (1): Pecwa_3774 [ACX89509.1]
CE12 (1): Pecwa_1229 [ACX87043.1]
CBM32 (1): Pecwa_0826 [ACX86645.1]
CBM48+GH13 (2): Pecwa_4136 [ACX89863.1]; Pecwa_4135 [ACX89862.1]
CBM50+CBM50 (1): Pecwa_3922 [ACX89653.1]
CBM63 (1): Pecwa_2380 [ACX88149.1]